Organism: Vagococcus humatus. Proteins placed by automatic annotation (unreviewed entries).

Sub-pathway: L-leucine from 3-methyl-2-oxobutanoate
Step 4 of 4: branched-chain-amino-acid transaminase (EC 2.6.1.42). Genes: C7P63_06235 (A0A3S0AC18)
  L-valine + 2-oxoglutarate = 3-methyl-2-oxobutanoate + L-glutamate [RHEA:24813]
  L-isoleucine + 2-oxoglutarate = (S)-3-methyl-2-oxopentanoate + L-glutamate [RHEA:24801]
  L-leucine + 2-oxoglutarate = 4-methyl-2-oxopentanoate + L-glutamate [RHEA:18321]

Pathway: L-leucine biosynthesis (amino-acid biosynthesis) in Vagococcus humatus.
